Organism: Caenorhabditis elegans

Inferred computationally, by protein orthology, from the curated human pathway; names of forms and residue numbers follow that pathway's proteins.

Steps, following the curated links (steps without a link are placed after those that make their inputs):

(1) p-EFNB binds GRB4
Equation: nck-1 [cytosol] + EPHBs:p-3Y-EFNBs:SRC,FYN [plasma membrane] → EPHBs:p-3Y-EFNBs:SRC,FYN:GRB4 [plasma membrane]
Where:
  EPHBs:p-3Y-EFNBs:SRC,FYN = complex of EPHBs:p-3Y-EFNBs, SRC,FYN
  EPHBs:p-3Y-EFNBs = complex of p-3Y-EFNBs, EPHB4 (vab-1)
  p-3Y-EFNBs = any of Homologues of p-Y311,Y316,Y330-EFNB2, Homologues of p-Y318,Y323,Y337-EFNB3, phospho-efn-2 {O4'-phospho-L-tyrosine at 324, O4'-phospho-L-tyrosine at 329, O4'-phospho-L-tyrosine at 343}
  Homologues of p-Y311,Y316,Y330-EFNB2 = any of phospho-vab-2 {O4'-phospho-L-tyrosine at 311, O4'-phospho-L-tyrosine at 316, O4'-phospho-L-tyrosine at 330}, phospho-efn-4 {O4'-phospho-L-tyrosine at 311, O4'-phospho-L-tyrosine at 316, O4'-phospho-L-tyrosine at 330}, phospho-efn-3 {O4'-phospho-L-tyrosine at 311, O4'-phospho-L-tyrosine at 316, O4'-phospho-L-tyrosine at 330}, phospho-efn-2 {O4'-phospho-L-tyrosine at 311, O4'-phospho-L-tyrosine at 316, O4'-phospho-L-tyrosine at 330}
  Homologues of p-Y318,Y323,Y337-EFNB3 = any of phospho-vab-2 {O4'-phospho-L-tyrosine at 318, O4'-phospho-L-tyrosine at 323, O4'-phospho-L-tyrosine at 337}, phospho-efn-4 {O4'-phospho-L-tyrosine at 318, O4'-phospho-L-tyrosine at 323, O4'-phospho-L-tyrosine at 337}, phospho-efn-3 {O4'-phospho-L-tyrosine at 318, O4'-phospho-L-tyrosine at 323, O4'-phospho-L-tyrosine at 337}, phospho-efn-2 {O4'-phospho-L-tyrosine at 318, O4'-phospho-L-tyrosine at 323, O4'-phospho-L-tyrosine at 337}
  SRC,FYN = any of FYN (src-1), SRC-2 (src-1)
  EPHBs:p-3Y-EFNBs:SRC,FYN:GRB4 = complex of nck-1, EPHBs:p-3Y-EFNBs:SRC,FYN
PMID: 11557983, 17310244

(2) EFNB:GRB4 binds GIT1
Equation: phospho-git-1 [cytosol] + EPHBs:p-3Y-EFNBs:SRC,FYN:GRB4 [plasma membrane] → EPHBs:p-3Y-EFNBs:SRC,FYN:GRB4:p-GIT1 [plasma membrane]
Where:
  phospho-git-1: with O4'-phospho-L-tyrosine at 383
  EPHBs:p-3Y-EFNBs:SRC,FYN:GRB4:p-GIT1 = complex of phospho-git-1, EPHBs:p-3Y-EFNBs:SRC,FYN:GRB4
PMID: 12695502, 17310244
Leads to: step 3

(3) GIT1 binds bPIX
Equation: EPHBs:p-3Y-EFNBs:SRC,FYN:GRB4:p-GIT1 [plasma membrane] + pix-1 [cytosol] → EPHBs:p-3Y-EFNBs:SRC,FYN:GRB4:p-GIT1:ARHGEF7 [plasma membrane]
Where:
  EPHBs:p-3Y-EFNBs:SRC,FYN:GRB4:p-GIT1:ARHGEF7 = complex of EPHBs:p-3Y-EFNBs:SRC,FYN:GRB4:p-GIT1, pix-1
PMID: 12695502
Leads to: step 4

(4) bPIX exchanges GTP for GDP on RAC, activating it
Equation: EPHBs:p-3Y-EFNBs:SRC,FYN:GRB4:p-GIT1:ARHGEF7 [plasma membrane] + GTP [cytosol] + RAC1:GDP [plasma membrane] → EPHBs:p-3Y-EFNBs:SRC,FYN:GRB4:p-GIT1:ARHGEF7:RAC1:GTP [plasma membrane] + GDP [plasma membrane]
Enzyme or catalyst: EPHBs:p-3Y-EFNBs:SRC,FYN:GRB4:p-GIT1:ARHGEF7 [plasma membrane], guanyl-nucleotide exchange factor activity (active unit: pix-1)
Where:
  RAC1:GDP = complex of GGC-PalmC-RAC1 (ced-10), GDP
  GGC-PalmC-RAC1 (ced-10): with S-palmitoyl-L-cysteine at 178, S-geranylgeranyl-L-cysteine at 189
  EPHBs:p-3Y-EFNBs:SRC,FYN:GRB4:p-GIT1:ARHGEF7:RAC1:GTP = complex of EPHBs:p-3Y-EFNBs:SRC,FYN:GRB4:p-GIT1:ARHGEF7, RAC1:GTP
  RAC1:GTP = complex of GGC-PalmC-RAC1 (ced-10), GTP
PMID: 12695502
Leads to: step 5

(5) PAK binds RAC and bPIX
Equation: PAK1/3, 2 [cytosol] + EPHBs:p-3Y-EFNBs:SRC,FYN:GRB4:p-GIT1:ARHGEF7:RAC1:GTP [plasma membrane] → EPHBs:p-3Y-EFNBs:SRC,FYN:GRB4:p-GIT1:ARHGEF7:RAC1:GTP:PAK1,3 [plasma membrane]
Where:
  PAK1/3, 2 = any of Homologues of PAK1, PAK3 (pak-1), Homologues of PAK2
  Homologues of PAK1 = any of PAK1 (max-2), PAK1 (pak-1)
  Homologues of PAK2 = any of PAK2 (max-2), PAK2 (pak-1)
  EPHBs:p-3Y-EFNBs:SRC,FYN:GRB4:p-GIT1:ARHGEF7:RAC1:GTP:PAK1,3 = complex of PAK1/3, 2, EPHBs:p-3Y-EFNBs:SRC,FYN:GRB4:p-GIT1:ARHGEF7:RAC1:GTP
PMID: 15800193
Leads to: step 6

(6) PAKs autophosphorylate
Equation: 2 ATP [cytosol] + EPHBs:p-3Y-EFNBs:SRC,FYN:GRB4:p-GIT1:ARHGEF7:RAC1:GTP:PAK1,3 [plasma membrane] → 2 ADP [cytosol] + EPHBs:p-3Y-EFNBs:SRC,FYN:GRB4:p-GIT1:ARHGEF7:RAC1:GTP:p-PAK1,3 [plasma membrane]
Enzyme or catalyst: EPHBs:p-3Y-EFNBs:SRC,FYN:GRB4:p-GIT1:ARHGEF7:RAC1:GTP:PAK1,3 [plasma membrane], protein serine/threonine kinase activity (active unit: PAK1/3, 2) (EC 2.7.11.-)
Where:
  EPHBs:p-3Y-EFNBs:SRC,FYN:GRB4:p-GIT1:ARHGEF7:RAC1:GTP:p-PAK1,3 = complex of p-PAK1/3, 2, EPHBs:p-3Y-EFNBs:SRC,FYN:GRB4:p-GIT1:ARHGEF7:RAC1:GTP
  p-PAK1/3, 2 = any of Homologues of p-S144,T423-PAK1, p-S154,T436-PAK3 (pak-1), Homologues of p-S141,T402-PAK2
  Homologues of p-S144,T423-PAK1 = any of p-S144,T423-PAK1 (max-2), p-S144,T423-PAK1 (pak-1)
  p-S144,T423-PAK1 (max-2): with O-phospho-L-serine at 144, O-phospho-L-threonine at 423
  p-S144,T423-PAK1 (pak-1): with O-phospho-L-serine at 144, O-phospho-L-threonine at 423
  p-S154,T436-PAK3 (pak-1): with O-phospho-L-serine at 154, O-phospho-L-threonine at 436
  Homologues of p-S141,T402-PAK2 = any of p-S141,T402-PAK2 (max-2), p-S141,T402-PAK2 (pak-1)
  p-S141,T402-PAK2 (max-2): with O-phospho-L-serine at 141, O-phospho-L-threonine at 402
  p-S141,T402-PAK2 (pak-1): with O-phospho-L-serine at 141, O-phospho-L-threonine at 402
PMID: 12676796, 15800193
Leads to: step 7

(7) PAKs phosphorylate MLC
Equation: ATP + MYL12A (mlc-4) → ADP + p-S19-MYL12A (mlc-4)
Takes place in: cytosol
Enzyme or catalyst: EPHBs:p-3Y-EFNBs:SRC,FYN:GRB4:p-GIT1:ARHGEF7:RAC1:GTP:p-PAK1,3 [plasma membrane], protein serine/threonine kinase activity (active unit: p-PAK1/3, 2) (EC 2.7.11.-)
Where:
  p-S19-MYL12A (mlc-4): with O-phospho-L-serine at 19
PMID: 15800193, 10047984

(8) EFNBs bind SFKs
Equation: EPHBs:EFNBs [plasma membrane] + SRC,FYN [cytosol] → EPHBs:EFNBs:SRC,FYN [plasma membrane]
Where:
  EPHBs:EFNBs = complex of EFNBs, EPHB4 (vab-1)
  EFNBs = any of efn-2, Homologues of EFNB2, Homologues of EFNB3
  Homologues of EFNB2 = any of vab-2, efn-4, efn-3, efn-2
  Homologues of EFNB3 = any of vab-2, efn-4, efn-3, efn-2
  EPHBs:EFNBs:SRC,FYN = complex of EPHBs:EFNBs, SRC,FYN
PMID: 11983165

Members (13): ced-10, efn-2, efn-3, efn-4, git-1, max-2, mlc-4, nck-1, pak-1, pix-1, src-1, vab-1, vab-2

Name of the pathway: Ephrin signaling
Reactome R-CEL-3928664

Part of: EPH-Ephrin signaling

PMID: 19515977, 11557983, 11301003, 9054357